Folate transport and metabolism - Corynebacterium zhongnanshanii
KEGG pathway czo04981
Organism: Corynebacterium zhongnanshanii (Prokaryotes > Bacteria > Actinomycetota > Corynebacterium)
Derived from the reference map by orthology, which does not show that the pathway is active here.
Class: Organismal Systems > Digestive system

Genes:
- IAU67_07000: 5-formyltetrahydrofolate cyclo-ligase [K01934; EC 6.3.3.2]
- IAU67_02195: dihydrofolate reductase [K00287; EC 1.5.1.3]
- IAU67_06590: serine hydroxymethyltransferase [K00600; EC 2.1.2.1]
- IAU67_02200: thymidylate synthase [K00560; EC 2.1.1.45]
